Glutamate metabolism in Sediminimonas qiaohouensis DSM 21189
Subsystem of EMBL GEMs Sediminimonas qiaohouensis DSM 21189, a genome-scale metabolic model of Sediminimonas qiaohouensis DSM 21189. It holds 4 reactions and 8 genes.
The model file names no subsystems; reactions are grouped by the subsystem or pathway that their identifiers have in BiGG, VMH, KEGG or MetaCyc, so a group may be only a fragment of its pathway.

1. Glutamine synthetase, EC 6.3.1.2
   ATP + L-Glutamate + Ammonium => ADP + L-Glutamine + H+ + Phosphate  (cytosol)
   Genes: WP_026756170.1 or WP_026757342.1 or WP_084627452.1

2. Glutamate synthase (NADPH), EC 1.4.1.13
   2-Oxoglutarate + L-Glutamine + H+ + NADPH => 2 L-Glutamate + NADP+  (cytosol)
   Genes: (WP_026756895.1 and WP_026756896.1) or (WP_026758601.1 and WP_026759087.1)

3. Glutamate dehydrogenase  NAD, EC 1.4.1.4
   L-Glutamate + H2O + NAD+ => 2-Oxoglutarate + H+ + NADH + Ammonium  (cytosol)
   Genes: WP_026758313.1

4. Glutamate dehydrogenase (NADP), EC 1.4.1.4
   L-Glutamate + H2O + NADP+ <=> 2-Oxoglutarate + H+ + NADPH + Ammonium  (cytosol)
   Genes: WP_026758313.1

Genes: WP_026756170.1, WP_026757342.1, WP_084627452.1, WP_026758313.1, WP_026756895.1, WP_026756896.1, WP_026758601.1, WP_026759087.1